AMP biosynthesis via salvage pathway in Vibrio inusitatus NBRC 102082

Class: Purine metabolism. Proteins placed by automatic annotation (unreviewed entries).

Sub-pathway: AMP from ADP
Step 1 of 1: adenylate kinase (EC 2.7.4.3). Genes: adk (VIN01S_02540, A0A4Y3HRN6)
  AMP + ATP = 2 ADP [RHEA:12973]

Sub-pathway: AMP from adenine
Step 1 of 1: adenine phosphoribosyltransferase (EC 2.4.2.7). Genes: apt (VIN01S_34410, A0A4Y3HZR3)
  AMP + diphosphate = 5-phospho-alpha-D-ribose 1-diphosphate + adenine [RHEA:16609]
